Penicillin and cephalosporin biosynthesis - Microbacterium oxydans
KEGG pathway moy00311
Organism: Microbacterium oxydans (Prokaryotes > Bacteria > Actinomycetota > Microbacterium)
The steps and any description are KEGG's general ones. This genome's genes are matched to them by orthology.
Class: Metabolism > Biosynthesis of other secondary metabolites

[Reactions]
* Isopenicillin N <=> Penicillin N (R04147, EC 5.1.1.17). Catalysed by isopenicillin-N epimerase: cefD (CVS54_03345).
* Cephalosporin C => Deacetylcephalosporin C. Cephalosporin C + H2O <=> Deacetylcephalosporin C + Acetate (R03062, EC 3.1.1.41). Catalysed by cephalosporin-C deacetylase: axeA (CVS54_01193).
* Penicillin => 6-Aminopenicillanate. Penicillin + H2O <=> Carboxylate + 6-Aminopenicillanate (R02170, EC 3.5.1.11). Catalysed by penicillin G amidase: acyII (CVS54_00084).
* Penicillin => Penicilloic acid. Penicillin + H2O <=> Penicilloic acid (R06363, EC 3.5.2.6). Catalysed by beta-lactamase class A: blaB (CVS54_02638), CVS54_03400.

[Other genes on the map]
* CVS54_00165: hypothetical protein [K19200]
